Organism: Ceratophyllum demersum
Source: MapMan bin assignment (PLAZA 5.0)

HRD1 E3 ligase complex (10):
CDE02G0282, CDE02G4267, CDE02G2611, CDE05G3381, CDE09G1154, CDE04G3679, CDE02G0552, CDE03G0110, CDE05G2427, CDE06G2786

Substrate extraction (4):
CDE02G4473 CDE05G0861 CDE05G3345 CDE11G0351

Substrate processing (7):
CDE04G3780 CDE05G0342 CDE05G1203 CDE05G3195 CDE07G1255 CDE11G0281 CDE11G1080

Delivery to (11):
CDE05G1663, CDE04G0090, CDE05G3009, CDE05G0952, CDE05G0066, CDE05G0033, CDE04G3211, CDE02G3609, CDE05G1971, CDE02G2418, CDE05G0237

MapMan bin: Protein homeostasis > ubiquitin-proteasome system > membrane-associated protein degradation > ER-associated protein degradation (ERAD)
Identifier: 19.2.4.2
Parent bin: Protein homeostasis > ubiquitin-proteasome system > membrane-associated protein degradation
Child terms with annotated genes: Protein homeostasis > ubiquitin-proteasome system > membrane-associated protein degradation > ER-associated protein degradation (ERAD) > HRD1 E3 ubiquitin ligase complex (10); Protein homeostasis > ubiquitin-proteasome system > membrane-associated protein degradation > ER-associated protein degradation (ERAD) > substrate extraction (4); Protein homeostasis > ubiquitin-proteasome system > membrane-associated protein degradation > ER-associated protein degradation (ERAD) > substrate processing (7); Protein homeostasis > ubiquitin-proteasome system > membrane-associated protein degradation > ER-associated protein degradation (ERAD) > delivery to proteasome (11)
